# LOC107404531 targets

Organism: Ziziphus jujuba
Source: PlantRegMap
Method: promoter scan with the factor's binding motif, no further support

Genes with the motif in their promoter (942):
LOC107403303, LOC107403307, LOC107403362, LOC107403397, LOC107403465, LOC107403471, LOC107403506, LOC107403507, LOC107403594, LOC107403611, LOC107403624, LOC107403682, LOC107403730, LOC107403771, LOC107403798, LOC107403820, LOC107403851, LOC107403945, LOC107403964, LOC107404016, LOC107404037, LOC107404039, LOC107404069, LOC107404164, LOC107404197,
LOC107404208, LOC107404210, LOC107404348, LOC107404379, LOC107404395, LOC107404396, LOC107404467, LOC107404468, LOC107404485, LOC107404659, LOC107404667, LOC107404725, LOC107404826, LOC107404835, LOC107404864, LOC107404940, LOC107404972, LOC107404975, LOC107404979, LOC107404996, LOC107405004, LOC107405010, LOC107405021, LOC107405135, LOC107405139,
LOC107405181, LOC107405209, LOC107405215, LOC107405322, LOC107405373, LOC107405396, LOC107405400, LOC107405403, LOC107405475, LOC107405476, LOC107405479, LOC107405486, LOC107405511, LOC107405512, LOC107405513, LOC107405524, LOC107405529, LOC107405530, LOC107405551, LOC107405578, LOC107405696, LOC107405726, LOC107405731, LOC107405732, LOC107405764,
LOC107405783, LOC107405807, LOC107405846, LOC107405883, LOC107405895, LOC107405966, LOC107406006, LOC107406023, LOC107406056, LOC107406078, LOC107406083, LOC107406108, LOC107406122, LOC107406123, LOC107406235, LOC107406247, LOC107406257, LOC107406276, LOC107406308, LOC107406319, LOC107406324, LOC107406432, LOC107406435, LOC107406447, LOC107406483,
LOC107406484, LOC107406520, LOC107406530, LOC107406544, LOC107406554, LOC107406567, LOC107406596, LOC107406609, LOC107406627, LOC107406637, LOC107406665, LOC107406767, LOC107406771, LOC107406784, LOC107406795, LOC107406807, LOC107406809, LOC107406836, LOC107406839, LOC107406841, LOC107406843, LOC107406847, LOC107406850, LOC107406928, LOC107406930,
LOC107406953, LOC107406961, LOC107406987, LOC107406991, LOC107407054, LOC107407086, LOC107407099, LOC107407160, LOC107407319, LOC107407352, LOC107407371, LOC107407372, LOC107407425, LOC107407431, LOC107407546, LOC107407620, LOC107407621, LOC107407674, LOC107407843, LOC107407904, LOC107407918, LOC107407921, LOC107407930, LOC107407972, LOC107407990,
LOC107408068, LOC107408113, LOC107408119, LOC107408142, LOC107408162, LOC107408278, LOC107408319, LOC107408396, LOC107408435, LOC107408443, LOC107408444, LOC107408485, LOC107408495, LOC107408545, LOC107408628, LOC107408632, LOC107408646, LOC107408670, LOC107408688, LOC107408703, LOC107408704, LOC107408724, LOC107408749, LOC107408762, LOC107408827,
LOC107408917, LOC107408947, LOC107408978, LOC107408986, LOC107409055, LOC107409066, LOC107409098, LOC107409111, LOC107409185, LOC107409209, LOC107409300, LOC107409374, LOC107409394, LOC107409400, LOC107409453, LOC107409476, LOC107409543, LOC107409578, LOC107409850, LOC107409921, LOC107409977, LOC107410028, LOC107410225, LOC107410235, LOC107410275,
LOC107410297, LOC107410316, LOC107410430, LOC107410480, LOC107410537, LOC107410562, LOC107410613, LOC107410713, LOC107410717, LOC107410742, LOC107410870, LOC107410919, LOC107410920, LOC107410950, LOC107410957, LOC107410987, LOC107411043, LOC107411101, LOC107411118, LOC107411135, LOC107411179, LOC107411216, LOC107411293, LOC107411401, LOC107411402,
LOC107411404, LOC107411481, LOC107411550, LOC107411569, LOC107411573, LOC107411803, LOC107411913, LOC107411916, LOC107412000, LOC107412007, LOC107412021, LOC107412088, LOC107412096, LOC107412117, LOC107412122, LOC107412124, LOC107412168, LOC107412171, LOC107412206, LOC107412207, LOC107412232, LOC107412244, LOC107412245, LOC107412253, LOC107412280,
LOC107412291, LOC107412293, LOC107412331, LOC107412370, LOC107412374, LOC107412376, LOC107412429, LOC107412481, LOC107412569, LOC107412581, LOC107412587, LOC107412602, LOC107412610, LOC107412618, LOC107412619, LOC107412698, LOC107412700, LOC107412714, LOC107412759, LOC107412771, LOC107412805, LOC107412815, LOC107412817, LOC107412862, LOC107412875,
LOC107412899, LOC107412954, LOC107412982, LOC107413035, LOC107413091, LOC107413121, LOC107413125, LOC107413170, LOC107413201, LOC107413210, LOC107413253, LOC107413293, LOC107413299, LOC107413330, LOC107413362, LOC107413368, LOC107413406, LOC107413430, LOC107413515, LOC107413567, LOC107413585, LOC107413619, LOC107413677, LOC107413680, LOC107413706,
LOC107413731, LOC107413734, LOC107413783, LOC107413806, LOC107413834, LOC107413970, LOC107413979, LOC107414002, LOC107414010, LOC107414011, LOC107414023, LOC107414074, LOC107414108, LOC107414134, LOC107414266, LOC107414319, LOC107414387, LOC107414434, LOC107414452, LOC107414458, LOC107414475, LOC107414509, LOC107414589, LOC107414684, LOC107414705,
LOC107414745, LOC107414834, LOC107414871, LOC107414878, LOC107415033, LOC107415052, LOC107415056, LOC107415076, LOC107415085, LOC107415167, LOC107415225, LOC107415227, LOC107415289, LOC107415367, LOC107415371, LOC107415423, LOC107415435, LOC107415438, LOC107415439, LOC107415452, LOC107415473, LOC107415515, LOC107415554, LOC107415591, LOC107415614,
LOC107415667, LOC107415694, LOC107415728, LOC107415740, LOC107415774, LOC107415793, LOC107415796, LOC107415823, LOC107415827, LOC107415844, LOC107415955, LOC107416116, LOC107416161, LOC107416181, LOC107416183, LOC107416187, LOC107416232, LOC107416247, LOC107416256, LOC107416266, LOC107416331, LOC107416340, LOC107416368, LOC107416388, LOC107416392,
LOC107416420, LOC107416424, LOC107416430, LOC107416496, LOC107416535, LOC107416549, LOC107416556, LOC107416557, LOC107416610, LOC107416638, LOC107416806, LOC107416832, LOC107416840, LOC107416853, LOC107416869, LOC107416915, LOC107416919, LOC107416921, LOC107416939, LOC107416985, LOC107417017, LOC107417025, LOC107417134, LOC107417155, LOC107417223,
LOC107417335, LOC107417376, LOC107417393, LOC107417400, LOC107417521, LOC107417550, LOC107417558, LOC107417593, LOC107417616, LOC107417622, LOC107417626, LOC107417628, LOC107417644, LOC107417675, LOC107417720, LOC107417791, LOC107417799, LOC107417843, LOC107417874, LOC107417919, LOC107417997, LOC107418000, LOC107418099, LOC107418290, LOC107418309,
LOC107418311, LOC107418318, LOC107418321, LOC107418422, LOC107418472, LOC107418498, LOC107418557, LOC107418611, LOC107418612, LOC107418656, LOC107418662, LOC107418702, LOC107418756, LOC107418873, LOC107418907, LOC107418916, LOC107418958, LOC107418968, LOC107419062, LOC107419092, LOC107419231, LOC107419277, LOC107419287, LOC107419370, LOC107419468,
LOC107419483, LOC107419487, LOC107419508, LOC107419648, LOC107419686, LOC107419707, LOC107419730, LOC107419775, LOC107419781, LOC107419800, LOC107419832, LOC107419839, LOC107419850, LOC107419852, LOC107419894, LOC107419939, LOC107419941, LOC107419943, LOC107419945, LOC107419961, LOC107419978, LOC107420045, LOC107420075, LOC107420083, LOC107420149,
LOC107420219, LOC107420221, LOC107420225, LOC107420266, LOC107420370, LOC107420389, LOC107420393, LOC107420395, LOC107420431, LOC107420462, LOC107420472, LOC107420481, LOC107420513, LOC107420640, LOC107420659, LOC107420674, LOC107420681, LOC107420782, LOC107420783, LOC107420852, LOC107420889, LOC107420928, LOC107421094, LOC107421107, LOC107421144,
LOC107421155, LOC107421177, LOC107421182, LOC107421274, LOC107421363, LOC107421419, LOC107421468, LOC107421491, LOC107421515, LOC107421516, LOC107421570, LOC107421592, LOC107421631, LOC107421704, LOC107421728, LOC107421830, LOC107421882, LOC107421891, LOC107421951, LOC107421981, LOC107421992, LOC107422069, LOC107422070, LOC107422099, LOC107422138,
LOC107422197, LOC107422200, LOC107422253, LOC107422261, LOC107422313, LOC107422314, LOC107422331, LOC107422508, LOC107422561, LOC107422577, LOC107422607, LOC107422622, LOC107422674, LOC107422686, LOC107422700, LOC107422724, LOC107422741, LOC107422815, LOC107422832, LOC107422945, LOC107422976, LOC107422981, LOC107422985, LOC107422986, LOC107423007,
LOC107423038, LOC107423053, LOC107423055, LOC107423136, LOC107423161, LOC107423173, LOC107423187, LOC107423193, LOC107423223, LOC107423255, LOC107423348, LOC107423457, LOC107423498, LOC107423505, LOC107423507, LOC107423626, LOC107423830, LOC107423840, LOC107423861, LOC107423878, LOC107423917, LOC107423928, LOC107423936, LOC107423937, LOC107423955,
LOC107423972, LOC107424009, LOC107424084, LOC107424085, LOC107424121, LOC107424125, LOC107424165, LOC107424228, LOC107424341, LOC107424350, LOC107424364, LOC107424366, LOC107424414, LOC107424428, LOC107424430, LOC107424440, LOC107424443, LOC107424448, LOC107424464, LOC107424493, LOC107424494, LOC107424512, LOC107424514, LOC107424577, LOC107424579,
LOC107424616, LOC107424669, LOC107424702, LOC107424709, LOC107424725, LOC107424780, LOC107424796, LOC107424809, LOC107424933, LOC107424945, LOC107424965, LOC107424997, LOC107424999, LOC107425010, LOC107425037, LOC107425043, LOC107425056, LOC107425142, LOC107425160, LOC107425191, LOC107425194, LOC107425197, LOC107425227, LOC107425233, LOC107425237,
LOC107425241, LOC107425252, LOC107425256, LOC107425276, LOC107425305, LOC107425327, LOC107425370, LOC107425381, LOC107425436, LOC107425502, LOC107425513, LOC107425550, LOC107425682, LOC107425732, LOC107425735, LOC107425798, LOC107425837, LOC107425843, LOC107425845, LOC107425938, LOC107425953, LOC107425955, LOC107425987, LOC107426056, LOC107426154,
LOC107426220, LOC107426257, LOC107426287, LOC107426297, LOC107426299, LOC107426333, LOC107426341, LOC107426387, LOC107426388, LOC107426390, LOC107426449, LOC107426579, LOC107426610, LOC107426611, LOC107426624, LOC107426632, LOC107426704, LOC107426809, LOC107426824, LOC107426917, LOC107426919, LOC107426975, LOC107426979, LOC107427008, LOC107427016,
LOC107427018, LOC107427026, LOC107427035, LOC107427060, LOC107427154, LOC107427163, LOC107427254, LOC107427336, LOC107427351, LOC107427379, LOC107427504, LOC107427540, LOC107427573, LOC107427574, LOC107427584, LOC107427649, LOC107427727, LOC107427795, LOC107427818, LOC107427837, LOC107427839, LOC107427854, LOC107427868, LOC107427872, LOC107427910,
LOC107427981, LOC107428036, LOC107428125, LOC107428159, LOC107428166, LOC107428167, LOC107428249, LOC107428274, LOC107428302, LOC107428303, LOC107428305, LOC107428339, LOC107428365, LOC107428498, LOC107428513, LOC107428538, LOC107428624, LOC107428677, LOC107428712, LOC107428719, LOC107428722, LOC107428799, LOC107428810, LOC107428823, LOC107428932,
LOC107428985, LOC107429215, LOC107429241, LOC107429312, LOC107429319, LOC107429361, LOC107429421, LOC107429435, LOC107429440, LOC107429445, LOC107429454, LOC107429473, LOC107429519, LOC107429547, LOC107429559, LOC107429569, LOC107429570, LOC107429571, LOC107429574, LOC107429583, LOC107429596, LOC107429629, LOC107429667, LOC107429677, LOC107429685,
LOC107429709, LOC107429748, LOC107429757, LOC107429768, LOC107429806, LOC107429820, LOC107429826, LOC107429846, LOC107429883, LOC107429968, LOC107430037, LOC107430053, LOC107430063, LOC107430090, LOC107430197, LOC107430237, LOC107430253, LOC107430295, LOC107430324, LOC107430392, LOC107430410, LOC107430452, LOC107430463, LOC107430674, LOC107430676,
LOC107430757, LOC107430786, LOC107430787, LOC107430805, LOC107430868, LOC107430880, LOC107430889, LOC107430962, LOC107430989, LOC107431038, LOC107431041, LOC107431072, LOC107431079, LOC107431150, LOC107431236, LOC107431311, LOC107431317, LOC107431322, LOC107431355, LOC107431363, LOC107431425, LOC107431440, LOC107431457, LOC107431563, LOC107431643,
LOC107431650, LOC107431671, LOC107431679, LOC107431721, LOC107431738, LOC107431765, LOC107431794, LOC107431877, LOC107431890, LOC107431922, LOC107431934, LOC107431945, LOC107431947, LOC107431972, LOC107431995, LOC107432034, LOC107432055, LOC107432056, LOC107432057, LOC107432061, LOC107432090, LOC107432091, LOC107432131, LOC107432168, LOC107432178,
LOC107432216, LOC107432221, LOC107432249, LOC107432300, LOC107432307, LOC107432309, LOC107432342, LOC107432360, LOC107432369, LOC107432387, LOC107432470, LOC107432531, LOC107432546, LOC107432560, LOC107432570, LOC107432576, LOC107432603, LOC107432722, LOC107432757, LOC107432765, LOC107432777, LOC107432788, LOC107432801, LOC107432802, LOC107432822,
LOC107432851, LOC107432883, LOC107432901, LOC107432918, LOC107433010, LOC107433046, LOC107433054, LOC107433059, LOC107433131, LOC107433170, LOC107433194, LOC107433269, LOC107433274, LOC107433396, LOC107433525, LOC107433611, LOC107433612, LOC107433685, LOC107433698, LOC107433721, LOC107433786, LOC107433787, LOC107433788, LOC107433794, LOC107433798,
LOC107433825, LOC107433827, LOC107433840, LOC107433855, LOC107433859, LOC107433860, LOC107433866, LOC107433887, LOC107433941, LOC107433973, LOC107433992, LOC107434049, LOC107434061, LOC107434109, LOC107434118, LOC107434135, LOC107434160, LOC107434216, LOC107434244, LOC107434250, LOC107434253, LOC107434316, LOC107434409, LOC107434440, LOC107434499,
LOC107434500, LOC107434512, LOC107434593, LOC107434627, LOC107434636, LOC107434701, LOC107434715, LOC107434796, LOC107434798, LOC107434840, LOC107434861, LOC107434884, LOC107434886, LOC107434990, LOC107435036, LOC107435040, LOC107435093, LOC107435102, LOC107435148, LOC107435186, LOC107435190, LOC107435222, LOC107435267, LOC107435338, LOC107435381,
LOC107435387, LOC107435409, LOC107435412, LOC107435459, LOC107435521, LOC107435533, LOC107435567, LOC107435780, LOC107435786, LOC107435850, LOC107435942, LOC107435943, LOC107435948, LOC107435962, TRNAE-UUC, TRNAQ-UUG, TRNAR-UCG

Product: transcription factor BIM2
